A KEGG organism pathway
Organism: Mucilaginibacter robiniae (Prokaryotes > Bacteria > Bacteroidota > Mucilaginibacter)
Projected from a reference pathway through KEGG orthologs, so not all of it need apply to this organism.

Reaction sequence 1 (genes listed for only part of it)
Step 1: L-Aspartate => 4-Phospho-L-aspartate. ATP + L-Aspartate <=> ADP + 4-Phospho-L-aspartate (R00480, EC 2.7.2.4). Catalysed by aspartate kinase: HH214_18670, HH214_19440; bifunctional aspartokinase / homoserine dehydrogenase 1: thrA (HH214_11275).
Step 2: 4-Phospho-L-aspartate => L-Aspartate 4-semialdehyde. L-Aspartate 4-semialdehyde + Orthophosphate + NADP+ <=> 4-Phospho-L-aspartate + NADPH + H+ (R02291, EC 1.2.1.11). Catalysed by aspartate-semialdehyde dehydrogenase: HH214_14935.
Step 3: L-Aspartate 4-semialdehyde => (2S,4S)-4-Hydroxy-2,3,4,5-tetrahydrodipicolinate. L-Aspartate 4-semialdehyde + Pyruvate <=> (2S,4S)-4-Hydroxy-2,3,4,5-tetrahydrodipicolinate + H2O (R10147, EC 4.3.3.7). Catalysed by 4-hydroxy-tetrahydrodipicolinate synthase: HH214_15275.
Step 4: (2S,4S)-4-Hydroxy-2,3,4,5-tetrahydrodipicolinate => 2,3,4,5-Tetrahydrodipicolinate. 2,3,4,5-Tetrahydrodipicolinate + NAD+ + H2O <=> (2S,4S)-4-Hydroxy-2,3,4,5-tetrahydrodipicolinate + NADH + H+ (R04198, EC 1.17.1.8). Catalysed by 4-hydroxy-tetrahydrodipicolinate reductase: dapB (HH214_02155). Alternatively: 2,3,4,5-Tetrahydrodipicolinate + NADP+ + H2O <=> (2S,4S)-4-Hydroxy-2,3,4,5-tetrahydrodipicolinate + NADPH + H+ (R04199, EC 1.17.1.8). Catalysed by 4-hydroxy-tetrahydrodipicolinate reductase: dapB.
Step 5: 2,3,4,5-Tetrahydrodipicolinate => N-Succinyl-2-L-amino-6-oxoheptanedioate. Succinyl-CoA + 2,3,4,5-Tetrahydrodipicolinate + H2O <=> CoA + N-Succinyl-2-L-amino-6-oxoheptanedioate (R04365, EC 2.3.1.117). Catalysed by 2,3,4,5-tetrahydropyridine-2,6-dicarboxylate N-succinyltransferase: HH214_03035.
Step 6: N-Succinyl-2-L-amino-6-oxoheptanedioate <=> N-Succinyl-LL-2,6-diaminoheptanedioate. N-Succinyl-LL-2,6-diaminoheptanedioate + 2-Oxoglutarate <=> N-Succinyl-2-L-amino-6-oxoheptanedioate + L-Glutamate (R04475, EC 2.6.1.17). Catalysed by acetylornithine/N-succinyldiaminopimelate aminotransferase: HH214_20215.
Step 7: N-Succinyl-LL-2,6-diaminoheptanedioate => LL-2,6-Diaminoheptanedioate. Reaction R02734. No gene is listed for this step.
Step 8: LL-2,6-Diaminoheptanedioate <=> meso-2,6-Diaminoheptanedioate (R02735, EC 5.1.1.7). Catalysed by diaminopimelate epimerase: HH214_11080.
Step 9: meso-2,6-Diaminoheptanedioate => L-Lysine. meso-2,6-Diaminoheptanedioate <=> L-Lysine + CO2 (R00451, EC 4.1.1.20). Catalysed by diaminopimelate decarboxylase: lysA (HH214_19280), HH214_10720.

Further reactions
meso-2,6-Diaminoheptanedioate => UDP-N-acetylmuramoyl-L-alanyl-gamma-D-glutamyl-meso-2,6-diaminopimelate. ATP + UDP-N-acetylmuramoyl-L-alanyl-D-glutamate + meso-2,6-Diaminoheptanedioate <=> ADP + Orthophosphate + UDP-N-acetylmuramoyl-L-alanyl-gamma-D-glutamyl-meso-2,6-diaminopimelate (R02788, EC 6.3.2.13). Catalysed by UDP-N-acetylmuramoyl-L-alanyl-D-glutamate--2,6-diaminopimelate ligase: HH214_16630.
UDP-N-acetylmuramoyl-L-alanyl-gamma-D-glutamyl-meso-2,6-diaminopimelate => UDP-N-acetylmuramoyl-L-alanyl-D-glutamyl-6-carboxy-L-lysyl-D-alanyl-D-alanine. ATP + UDP-N-acetylmuramoyl-L-alanyl-gamma-D-glutamyl-meso-2,6-diaminopimelate + D-Alanyl-D-alanine <=> ADP + Orthophosphate + UDP-N-acetylmuramoyl-L-alanyl-D-glutamyl-6-carboxy-L-lysyl-D-alanyl-D-alanine (R04617, EC 6.3.2.10). Catalysed by Alr-MurF fusion protein: HH214_19645; UDP-N-acetylmuramoyl-tripeptide--D-alanyl-D-alanine ligase: HH214_10825.
L-Homoserine <=> L-Aspartate 4-semialdehyde. L-Homoserine + NAD+ <=> L-Aspartate 4-semialdehyde + NADH + H+ (R01773, EC 1.1.1.3). Catalysed by homoserine dehydrogenase: HH214_19185; bifunctional aspartokinase / homoserine dehydrogenase 1: thrA.
L-Homoserine <=> L-Aspartate 4-semialdehyde. L-Homoserine + NADP+ <=> L-Aspartate 4-semialdehyde + NADPH + H+ (R01775, EC 1.1.1.3). Catalysed by homoserine dehydrogenase: HH214_19185; bifunctional aspartokinase / homoserine dehydrogenase 1: thrA.

This pathway is Lysine biosynthesis - Mucilaginibacter robiniae.
KEGG pathway mrob00300
Class: Metabolism > Amino acid metabolism
